Organism: Marinobacterium aestuarii. Proteins placed by automatic annotation (unreviewed entries).

Sub-pathway: AMP from IMP
Step 1 of 2: adenylosuccinate synthase (EC 6.3.4.4). Genes: purA (A8C75_17455, A0A1A9F2T1)
  IMP + L-aspartate + GTP = N(6)-(1,2-dicarboxyethyl)-AMP + GDP + phosphate + 2 H(+) [RHEA:15753]
Step 2 of 2: adenylosuccinate lyase (EC 4.3.2.2). Genes: A8C75_12200 (A0A1A9F059)
  (2S)-2-[5-amino-1-(5-phospho-beta-D-ribosyl)imidazole-4-carboxamido]succinate = 5-amino-1-(5-phospho-beta-D-ribosyl)imidazole-4-carboxamide + fumarate [RHEA:23920]
  N(6)-(1,2-dicarboxyethyl)-AMP = fumarate + AMP [RHEA:16853]

Pathway: AMP biosynthesis via de novo pathway (purine metabolism) in Marinobacterium aestuarii.
